Organism: Mus musculus (translated from human by orthology)
Evidence: text mining, prediction, high-throughput screens or automatic expansion of pathway diagrams; not curated as such by hand

Text-mined or predicted regulation:
- Transcription factors without a cited paper, each regulates transcription of [this gene product]: Cebpa, Ctcf, Egr1, Ets1, Foxa1, Gata2, Hnf4a, Prdm14, Runx1, Sox2, Stat1, Tfap2c, Tp53, Vdr [PAZAR, DoRothEA confidence D]; Nr2c2, Smad5 [ReMap, DoRothEA confidence D]; Tbp [IntAct, DoRothEA confidence D]

Target: Rpl34
Identifier: Q9D1R9
Protein name: Large ribosomal subunit protein eL34